L-isoleucine biosynthesis in Halogeometricum borinquense DSM 11551

Class: Amino-acid biosynthesis. Proteins placed by automatic annotation (unreviewed entries).

Sub-pathway: L-isoleucine from 2-oxobutanoate
Step 1 of 4: acetolactate synthase (EC 2.2.1.6). Genes: Hbor_17300 (E4NM93)
  2 pyruvate + H(+) = (2S)-2-acetolactate + CO2 [RHEA:25249]
Step 2 of 4: ketol-acid reductoisomerase (NADP(+)) (EC 1.1.1.86); ketol-acid reductoisomerase [NAD(P)(+)] (EC 1.1.1.383); ketol-acid reductoisomerase (NAD(+)) (EC 1.1.1.382). Genes: ilvC (Hbor_17320, E4NM95)
  (2R)-2,3-dihydroxy-3-methylbutanoate + NADP(+) = (2S)-2-acetolactate + NADPH + H(+) [RHEA:22068]
  (2R,3R)-2,3-dihydroxy-3-methylpentanoate + NADP(+) = (S)-2-ethyl-2-hydroxy-3-oxobutanoate + NADPH + H(+) [RHEA:13493]
  (2R)-2,3-dihydroxy-3-methylbutanoate + NAD(+) = (2S)-2-acetolactate + NADH + H(+) [RHEA:30627]
Step 3 of 4: dihydroxy-acid dehydratase (EC 4.2.1.9). Genes: ilvD (Hbor_09290, E4NPG8)
  (2R,3R)-2,3-dihydroxy-3-methylpentanoate = (S)-3-methyl-2-oxopentanoate + H2O [RHEA:27694]
  (2R)-2,3-dihydroxy-3-methylbutanoate = 3-methyl-2-oxobutanoate + H2O [RHEA:24809]
Step 4 of 4: branched-chain-amino-acid transaminase (EC 2.6.1.42). Genes: ilvE (Hbor_28430, E4NLT4)
  L-isoleucine + 2-oxoglutarate = (S)-3-methyl-2-oxopentanoate + L-glutamate [RHEA:24801]
  L-leucine + 2-oxoglutarate = 4-methyl-2-oxopentanoate + L-glutamate [RHEA:18321]
  L-valine + 2-oxoglutarate = 3-methyl-2-oxobutanoate + L-glutamate [RHEA:24813]

Not placed at a step:
Other members. Genes: Hbor_17310 (E4NM94), Hbor_27320 (E4NTX2)
